Organism: Monodelphis domestica
Source: TargetScanHuman 8.0
Method: default predictions from seed matches in 3' UTRs; a lower score predicts stronger repression; sites lie in this species' sequence aligned to the human 3' UTR, and genes are matched by the human symbol

Cumulative weighted context++ score -0.4 or lower (19):
AL163636.6, ANP32A, CCNJ, CPLX2, CSMD3, DYNLL1, FGF7, FILIP1L, GDI2, GPATCH2L, GSPT2, IGF2BP2, MAN1A1, NHS, PPP2CA, RYR2, SHOC2, ST8SIA4, SYNGR3

Score from -0.4 to -0.2 (64):
AAK1, ALPL, AMFR, ANKIB1, ARHGAP19-SLIT1, ASB7, ATG12, ATRN, ATXN7L1, BCORL1, BDNF, C16orf70, CAMK1D, CCER1, CDIP1, CFL2, CHGA, CLCN2, CLCN3, COLQ, CPEB1, EIF4E, EIF4G3, ESRRG, ETF1,
FLRT3, GRM7, KCNH5, KIF5C, KLF6, LIN54, LMO3, LMO4, MAP3K2, MAP3K4, MARCHF8, MPHOSPH8, MYH10, MYT1L, NAP1L6, NFASC, NUAK1, PAX5, PGRMC2, PPP1R10, PXDNL, RAB22A, RAB6A, RAB8B, ROCK2,
RRAGC, SEMA7A, SH2D4B, SPRY3, SSBP2, STK39, THAP1, TNPO2, USF2, WNK1, YTHDF2, YWHAE, ZFAND6, ZFP36L1

Score weaker than -0.2, or not scored (95):
USP44, CCDC148, LOC100024209, SLC8A1, POU2F1, CTDSPL2, SAMD4A, CREB5, ETS2, SH3PXD2A, DNAAF19, VAV2, VGLL4, SMAD4, POU3F2, CLK3, CDH7, TMEM260, GRIK2, KBTBD2, OPCML, PDE7A, TTC14, NFAT5, SLC40A1,
LARP4B, KCNC2, RAB11A, FOXP2, CPEB3, PRDM6, DDX5, TMEM178B, GATA6, NPTX1, USP15, SH2B2, ATXN1, LIMD2, ZFHX3, NOVA2, GLYR1, VCAN, CCDC88A, KCND2, SETD9, ZNF385D, ADGRL2, WWC1, PRP4K,
YWHAH, TIMCC, GLCE, RTN3, INSIG2, MSH6, ATG14, CHST11, KPNA3, ANKH, ZNF654, LOC100020287, ZFR, BMPR2, EIF4G1, NRG1, ZBTB20, FBXO45, NEXMIF, FRYL, SFPQ, CSRNP3, SLC35F1, ZBTB18, KCNJ3,
IRF2BPL, CPLX1, FLNB, ORC4, SHANK2, ROBO2, GPATCH8, IPMK, ARHGEF12, HACD2, NIPBL, HIPK3, UCKL1, ABL2, FIGN, G3BP2, CAMK2B, MRPS25, CEP43, PALM2AKAP2

microRNA family: miR-455-3p (seed UGCAGUC)
Members: mdo-miR-455-3p AUGCAGUCCAUGGGCAUAUACA
